Glycine biosynthesis in marine gamma proteobacterium HTCC2143

Class: Amino-acid biosynthesis. Proteins placed by automatic annotation (unreviewed entries).

Sub-pathway: glycine from L-serine
Step 1 of 1: glycine hydroxymethyltransferase (EC 2.1.2.1). Genes: glyA (GP2143_12541, A0Y7H8)
  (6R)-5,10-methylene-5,6,7,8-tetrahydrofolate + glycine + H2O = (6S)-5,6,7,8-tetrahydrofolate + L-serine [RHEA:15481]
